Pathway: beta-Alanine metabolism - Providencia zhejiangensis
KEGG pathway pzn00410
Organism: Providencia zhejiangensis (Prokaryotes > Bacteria > Enterobacteria > Providencia)
Projected from a reference pathway through KEGG orthologs, so not all of it need apply to this organism.
Only part of this genome's gene assignments is listed here.
Class: Metabolism > Metabolism of other amino acids

Reactions
  Propenoyl-CoA <=> 3-Hydroxypropionyl-CoA. 3-Hydroxypropionyl-CoA <=> Propenoyl-CoA + H2O (R03045, EC 4.2.1.17). Catalysed by enoyl-CoA hydratase: paaF (ACE2AM_00790); 3-hydroxyacyl-CoA dehydrogenase / enoyl-CoA hydratase / 3-hydroxybutyryl-CoA epimerase: fadJ (ACE2AM_07825); 3-hydroxyacyl-CoA dehydrogenase / enoyl-CoA hydratase / 3-hydroxybutyryl-CoA epimerase / enoyl-CoA isomerase: fadB (ACE2AM_02775).
  beta-Alanine => Pantothenate. ATP + (R)-Pantoate + beta-Alanine <=> AMP + Diphosphate + Pantothenate (R02473, EC 6.3.2.1). Catalysed by pantoate--beta-alanine ligase: panC (ACE2AM_05520).
  L-Aspartate => beta-Alanine. L-Aspartate <=> beta-Alanine + CO2 (R00489, EC 4.1.1.11, 4.1.1.15). Catalysed by aspartate 1-decarboxylase: panD (ACE2AM_05515); glutamate decarboxylase: ACE2AM_04225.
